NAD(+) biosynthesis in Planococcus versutus

Class: Cofactor biosynthesis. Proteins placed by automatic annotation (unreviewed entries).

Sub-pathway: iminoaspartate from L-aspartate (dehydrogenase route)
Step 1 of 1: aspartate dehydrogenase (EC 1.4.1.21). Genes: nadX (I858_004185, A0A1B1RZ82)
  L-aspartate + NAD(+) + H2O = oxaloacetate + NH4(+) + NADH + H(+) [RHEA:11788]
  L-aspartate + NADP(+) + H2O = oxaloacetate + NH4(+) + NADPH + H(+) [RHEA:11784]

Sub-pathway: nicotinate D-ribonucleotide from nicotinate
Step 1 of 1: nicotinate phosphoribosyltransferase (EC 6.3.4.21). Genes: I858_003525 (A0A1B1RYT6)
  5-phospho-alpha-D-ribose 1-diphosphate + nicotinate + ATP + H2O = nicotinate beta-D-ribonucleotide + ADP + phosphate + diphosphate [RHEA:36163]

Sub-pathway: deamido-NAD(+) from nicotinate D-ribonucleotide
Step 1 of 1: nicotinate-nucleotide adenylyltransferase (EC 2.7.7.18). Genes: nadD (I858_000645, A0A1B1RXB8)
  nicotinate beta-D-ribonucleotide + ATP + H(+) = deamido-NAD(+) + diphosphate [RHEA:22860]

Sub-pathway: NAD(+) from deamido-NAD(+) (ammonia route)
Step 1 of 1: NAD(+) synthase (EC 6.3.1.5). Genes: nadE (I858_003520, A0A1B1RYU1)
  deamido-NAD(+) + NH4(+) + ATP = AMP + diphosphate + NAD(+) + H(+) [RHEA:21188]

Sub-pathway: quinolinate from L-kynurenine
Step 2 of 3: kynureninase (EC 3.7.1.3). Genes: kynU (I858_002810, A0A1B1RYG2)
  3-hydroxy-L-kynurenine + H2O = 3-hydroxyanthranilate + L-alanine + H(+) [RHEA:25143]
  L-kynurenine + H2O = anthranilate + L-alanine + H(+) [RHEA:16813]
